Target: Ccdc93
Organism: Rattus norvegicus (translated from human by orthology)
Evidence: text mining, prediction, high-throughput screens or automatic expansion of pathway diagrams; not curated as such by hand
Identifier: A0A8I6AGT4

Text-mined or predicted regulation:
Transcription factors without a cited paper, each regulates transcription of Ccdc93: A0A8I5ZMQ8, E2f4, Egr1, Esr1, Ets1, Foxa1, Gata2, Gata3, Mitf, Tfap2c [PAZAR, DoRothEA confidence D]; Hnf4a [HOCOMOCO, JASPAR, PAZAR, DoRothEA confidence C]